# Nucleocytoplasmic transport - Sylvia atricapilla (blackcap)
KEGG pathway sati03013
Organism: Sylvia atricapilla (blackcap) (Eukaryotes > Animals > Birds > Passeriformes)
Projected from a reference pathway through KEGG orthologs, so not all of it need apply to this organism.
Only part of this genome's gene assignments is listed here.
Class: Genetic Information Processing > Translation

Genes:
  EEF1A1 (136358886): (RefSeq) elongation factor 1-alpha 1 [K03231]
  EEF1A2 (136368552): (RefSeq) elongation factor 1-alpha 2 [K03231]
  SENP2 (136365572): (RefSeq) sentrin-specific protease 2 [K03345; EC 3.4.22.68]
  NMD3 (136365333): 60S ribosomal export protein NMD3 [K07562]
  RAN (136369115): (RefSeq) GTP-binding nuclear protein Ran [K07936]
  TPR (136364693): nucleoprotein TPR [K09291]
  UBE2I (136368226): ubiquitin-conjugating enzyme E2 I [K10577]
  SUMO1 (136363411): small ubiquitin-related modifier [K12160]
  SUMO2 (136369256): small ubiquitin-related modifier [K12160]
  136357986: E3 SUMO-protein ligase RanBP2 [K12172; EC 2.3.2.-]
  RBM8A (136372870): RNA-binding protein 8A [K12876]
  MAGOH (136365131): protein mago nashi [K12877]
  THOC1 (136367826): THO complex subunit 1 [K12878]
  THOC2 (136370370): THO complex subunit 2 [K12879]
  THOC3 (136367553): THO complex subunit 3 [K12880]
  ALYREF (136369388): THO complex subunit 4 [K12881]
  NCBP1 (136373539): nuclear cap-binding protein subunit 1 [K12882]
  NCBP2 (136365688): nuclear cap-binding protein subunit 2 [K12883]
  136370555: nuclear cap-binding protein subunit 2 [K12883]
  EIF4A3 (136359612): ATP-dependent RNA helicase [K13025; EC 5.6.2.7]
  PNN (136363019): pinin [K13114]
  SNUPN (136367221): snurportin-1 [K13151]
  SRRM1 (136371152): serine/arginine repetitive matrix protein 1 [K13171]
  THOC5 (136368775): THO complex subunit 5 [K13174]
  THOC7 (136366279): THO complex subunit 7 [K13176]
  SEC13 (136366216): protein SEC13 homolog [K14004]
  NXT2 (136370595): NTF2-related export protein 1/2 [K14285]
  XPOT (136361295): (RefSeq) exportin-T [K14288]
  XPO5 (136359325): (RefSeq) exportin-5 isoform X1 [K14289]
  XPO1 (136359691): (RefSeq) exportin-1 [K14290]
  PHAX (136374007): phosphorylated adapter RNA export protein [K14291]
  NUP50 (136361500): nuclear pore complex protein Nup50 [K14295]
  NUP153 (136364396): nuclear pore complex protein Nup153 [K14296]
  NUP98 (136358235): nuclear pore complex protein Nup98-Nup96 [K14297]
  RAE1 (136368632): mRNA export factor [K14298]
  NUP133 (136359272): nuclear pore complex protein Nup133 [K14300]
  NUP107 (136361940): nuclear pore complex protein Nup107 [K14301]
  NUP37 (136361782): nuclear pore complex protein Nup37 [K14302]
  NUP160 (136362301): nuclear pore complex protein Nup160 [K14303]
  NUP85 (136369257): nuclear pore complex protein Nup85 [K14304]
  NUP43 (136359126): nuclear pore complex protein Nup43 [K14305]
  NUP58 (136357640): nucleoporin p58/p45 [K14307]
  NUP54 (136360755): nuclear pore complex protein Nup54 [K14308]
  NUP93 (136366599): nuclear pore complex protein Nup93 [K14309]
  NUP205 (136361445): nuclear pore complex protein Nup205 [K14310]
  NUP188 (136369710): nuclear pore complex protein Nup188 [K14311]
  NUP155 (136374498): nuclear pore complex protein Nup155 [K14312]
  NUP35 (136363329): nuclear pore complex protein Nup53 [K14313]
  NUP210 (136366104): nuclear pore complex protein Nup210 [K14314]
  NDC1 (136365130): nucleoporin NDC1 [K14315]
  POM121 (136369951): nuclear pore complex protein Nup121 [K14316]
  NUP214 (136369742): nuclear pore complex protein Nup214 [K14317]
  NUP88 (136370010): nuclear pore complex protein Nup88 [K14318]
  RANGAP1 (136361875): Ran GTPase-activating protein 1 [K14319]
  AAAS (136372761): aladin [K14320]
  CASC3 (136372208): protein CASC3 [K14323]
  SAP18 (136357622): histone deacetylase complex subunit SAP18 [K14324]
  RNPS1 (136368232): RNA-binding protein with serine-rich domain 1 [K14325]
  UPF1 (136375170): regulator of nonsense transcripts 1 [K14326; EC 5.6.2.5, 5.6.2.3]
  UPF2 (136361118): regulator of nonsense transcripts 2 [K14327]
  UPF3A (136357993): regulator of nonsense transcripts 3 [K14328]
  136373426: regulator of nonsense transcripts 3 [K14328]
  UPF3B (136373933): regulator of nonsense transcripts 3 [K14328]
  KPNA5 (136359035): importin subunit alpha-6/7 [K15042]
  KPNA6 (136371254): importin subunit alpha-6/7 [K15042]
  KPNA7 (136367931): importin subunit alpha-1/8 [K15043]
  KPNA2 (136369495): importin subunit alpha-1/8 [K15043]
  TNPO3 (136361198): (RefSeq) transportin-3 [K15436]
  CSE1L (136368661): exportin-2 (importin alpha re-exporter) [K18423]
  XPO7 (136372502): exportin-7 [K18460]
  136370790: ATP-dependent RNA helicase DDX19/DBP5 [K18655; EC 5.6.2.7]
  136367213: nucleoporin GLE1 [K18723]
  GLE1 (136369692): nucleoporin GLE1 [K18723]
  136373265: transportin-1 [K18752]
  TNPO1 (136374026): transportin-1 [K18752]
  IPO5 (136357853): importin-5 [K20222]
  IPO7 (136362344): importin-7 [K20223]
  IPO9 (136371648): importin-9 [K20224]
  TMEM33 (136360095): transmembrane protein 33 [K20724]
  KPNA3 (136357728): importin subunit alpha-4/3 [K23583]
  KPNA4 (136365326): importin subunit alpha-4/3 [K23583]
  KPNA1 (136375574): importin subunit alpha-5 [K23940]
  AHCTF1 (136359370): protein ELYS [K25129]
  IPO11 (136374303): importin-11 [K25201]
  XPO4 (136357620): exportin-4 [K25203]
  XPO6 (136368098): exportin-6 [K25204]
